Exchange and demand reactions in Streptomyces melanosporofaciens DSM 40318
Subsystem of EMBL GEMs Streptomyces melanosporofaciens DSM 40318, a genome-scale metabolic model of Streptomyces melanosporofaciens DSM 40318. It holds 228 reactions.

Boundary reactions, extracellular space, both ways: (S)-Propane-1,2-diol; D-Glucose; H2O; 2',3'-Cyclic AMP; 2',3'-Cyclic CMP; 2',3'-Cyclic GMP; 2',3'-Cyclic UMP; 2-Dehydro-D-gluconate; H+; 2 Hydroxymethyl phenol; 2-Phosphoglycolate; L-Leucine; 3'-AMP; 3'-cmp; 3'-GMP; 3 Hydroxyphenylacetic acid; 3'-UMP; 4-Hydroxybenzaldehyde; 4-Hydroxybenzoate; Chloride; Dextrin; Starch; L-Arabinose; Alpha-L-Arabinan (3 subunits); L Arabinitol; 4-Aminobutanoate; Acetaldehyde; N-Acetyl-D-glucosamine; Acetate; Choline; N-Acetylneuraminate; Phosphate; Acetyl-cystine-bimane; Adenosine; Inosine; Ammonium; Adenine; Acetamide; 2-Oxoglutarate; L-Malate; D-Alanyl-D-alanine; L-Asparagine; D-Alanine; L-Glutamine; L-Threonine; L-Arginine; Allantoin; AMP; Cys-Gly; Maltose; N-Acetyl-D-glucosamine(anhydrous)N-Acetylmuramic acid; D Arabinose; Fe3+; Arbutin; L-Lysine; Ornithine; L-Ascorbate; Arsenite; Arsenate; Potassium; L-Proline; Beta-Alanine; Cellobiose; Methanol; Alpha Methyl D glucoside; Beta Methylglucoside; Bimane; R R 2 3 Butanediol; Butanesulfonate; Butanesulfonate; Butyrate (n-C4:0); Benzoate; Calcium; Cellulose (n=4 repeating units); Choline sulfate; Citrate; Magnesium; Mn2+; Co2+; Zinc; Succinate; Formate; Oxalate; CMP; CO2; L-Carnitine; Cytosine; Cu2+; Cu+; O2; L-Glutamate; Diacetyl; Deoxyadenosine; DAMP; Decanoate (n-C10:0); DCMP; Deoxycytidine; DGMP; Deoxyguanosine; Dihydroxyacetone; D-Lactate; Deoxyribose; DTMP; Celluose (n=500 repeating units, beta-1,4 glc); D-Galacturonate; Ethanolamine; Ethanesulfonate; Ethanesulfonate; Ethanol; H2; Fe2+; Enterochelin; D-Fructose; Fumarate; Sn-Glycero-3-phosphocholine; Sn-Glycero-3-phosphoethanolamine; D-Galactose; D-Galactonate; D-Galactarate; Galactitol; Reduced glutathione; D-Gluconate; D Gluconate; D-Glucarate; D-Glucuronate; Beta-1,3/1,4-glucan (Barley, n=1500, Glc beta1->3,4 Glc); Beta-1,3/1,4-glucan (Barley, n=6, Glc beta1->3,4 Glc); Beta-1,3/1,4-glucan (Barley, n=4, Glc beta1->3,4 Glc); Glycerol 3-phosphate; D-Glyceraldehyde; Glycine betaine; Glycerol 2-phosphate; Glycolate; Glycerol; GMP; Guanosine; Guanine; Hydrogen sulfide; 3-hydroxycinnamic acid; Protoheme; Hexanesulfonate; L-Histidine; 4-Hydroxyphenylacetate; 3-(3-hydroxy-phenyl)propionate; Hydroquinone; Hypoxanthine; Hexanoate (n-C6:0); Taurine; Isocitrate; L-Isoleucine.
Boundary reactions, extracellular space, both ways: IMP; Myo-Inositol; Isethionic acid; Isethionate; Alpha L Arabinan; Lactose; L-Lactate; Laminaribiose; Laminarin (n=30 repeat units, beta -1,3 glc); D-Malate; Maltoheptaose; D-Mannose; Mannotetraose; Two linked disacharide pentapeptide murein units (uncrosslinked, middle of chain); Two disacharide linked murein units, pentapeptide crosslinked tetrapeptide (A2pm->D-ala) (middle of chain); Two disacharide linked murein units, pentapeptide corsslinked tripeptide (A2pm->A2pm) (middle of chain); Three linked disacharide pentapeptide murein units (uncrosslinked, middle of chain); Three disacharide linked murein units (pentapeptide crosslinked tetrapeptide (A2pm->D-ala) tetrapeptide corsslinked tetrapeptide (A2pm->D-ala)) (middle of chain); Two disacharide linked murein units, tetrapeptide corsslinked tetrapeptide (A2pm->D-ala) (middle of chain); Three disacharide linked murein units (tetrapeptide crosslinked tetrapeptide (A2pm->D-ala) & tetrapeptide corsslinked tetrapeptide (A2pm->D-ala)) (middle of chain); Two linked disacharide pentapeptide and tetrapeptide murein units (uncrosslinked, middle of chain); Two linked disacharide tetrapeptide murein units (uncrosslinked, middle of chain); Two linked disacharide tetrapeptide and tripeptide murein units (uncrosslinked, middle of chain); Two linked disacharide pentapeptide and tripeptide murein units (uncrosslinked, middle of chain); L-Methionine; Undecaprenyl-diphospho-N-acetylmuramoyl-(N-acetylglucosamine)-L-ala-D-glu-meso-2,6-diaminopimeloyl-D-ala-D-ala; Undecaprenyl diphosphate; Methanesulfonate; NMN; Nitrite; UMP; N Ribosylnicotinamide C11H15N2O5; Nitrate; Nitric oxide; Undecaprenyl diphosphate galactose-rhamnose-mannose-abequose-acetyl; Octanoate (n-C8:0); Phenylacetic acid; Phthiocerol dimycocerosate A (Mtb); (R)-Pantothenate; Propionate (n-C3:0); L-Prolinylglycine; Putrescine; Pyruvate; Sulfate; Urate; L-Valine; Raffinose; Spermidine; Urea; D-Ribose; L-Rhamnose; Salmochelin-S4; Salicin; D-Sorbitol; Shikimate; Sulfur; Sulfoacetate; Sulfoacetate; D-tartrate; L-tartrate; Thymidine; Toluene; Uracil; Vanillin; Xanthine; Xanthosine 5'-phosphate; Xanthosine; Xylan (12 backbone units, 3 glcur side chain); Xylan (4 backbone units, 1 glcur side chain); Xylan (8 backbone units, 2 glcur side chain); Xylotriose; D-Xylose; Xylobiose.
Boundary reactions, cytosol, leaves the system: 2-Octaprenyl-6-hydroxyphenol; 4-Hydroxy-benzyl alcohol; 5'-deoxyribose; Lipoate (protein bound); Siroheme.